Alternate Carbon Metabolism in Hydrogenoanaerobacterium saccharovorans CGMCC 1 5070
Subsystem of EMBL GEMs Hydrogenoanaerobacterium saccharovorans CGMCC 1 5070, a genome-scale metabolic model of Hydrogenoanaerobacterium saccharovorans CGMCC 1 5070. It holds 83 reactions and 94 genes.
The model file names no subsystems; reactions are grouped by the subsystem or pathway that their identifiers have in BiGG, VMH, KEGG or MetaCyc, so a group may be only a fragment of its pathway.

1. S-Propane-1,2-diol facilitated transport (12PPDt)
   (S)-Propane-1,2-diol [extracellular space] <=> (S)-Propane-1,2-diol [cytosol]

2. Lacaldehyde reductase (S-propane-1,2-diol forming) (LCARS), EC 1.1.1.77
   H+ + L-Lactaldehyde + NADH <=> (S)-Propane-1,2-diol + NAD+  (cytosol)
   Genes: WP_092750923.1

3. 2hh24dd hydratase (2HH24DDH1)
   H2O + 2-Hydroxyhepta-2-4-dienedioate => 2,4-Dihydroxyhept-2-enedioate  (cytosol)
   Genes: WP_092752893.1

4. 2,4-dihydroxyhept-2-ene-1,7-dioic acid aldolase (DHEDAA), EC 4.1.2.52
   2,4-Dihydroxyhept-2-enedioate => Pyruvate + Succinic semialdehyde  (cytosol)

5. Methylisocitrate lyase (MCITL2), EC 4.1.3.30
   Methylisocitrate <=> Pyruvate + Succinate  (cytosol)

6. Arabinose-5-phosphate isomerase (A5PISO), EC 5.3.1.13
   D-Ribulose 5-phosphate <=> D-Arabinose 5-phosphate  (cytosol)

7. N-acetylmuramate 6-phosphate hydrolase (ACM6PH), EC 4.2.1.126
   N-acetylmuramate 6-phosphate + H2O => N-Acetyl-D-glucosamine 6-phosphate + D-Lactate  (cytosol)
   Genes: WP_092754164.1

8. N-acetylglucosamine-6-phosphate deacetylase (AGDC), EC 3.5.1.25
   N-Acetyl-D-glucosamine 6-phosphate + H2O => Acetate + D-Glucosamine 6-phosphate  (cytosol)
   Genes: WP_092750841.1 or WP_092752372.1

9. Glucosamine-6-phosphate deaminase (G6PDA), EC 3.5.99.6
   D-Glucosamine 6-phosphate + H2O => D-Fructose 6-phosphate + Ammonium  (cytosol)
   Genes: WP_092750845.1 or WP_092750865.1 or WP_092753699.1

10. Mannose-6-phosphate isomerase (MAN6PI), EC 5.3.1.8
   D-Mannose 6-phosphate <=> D-Fructose 6-phosphate  (cytosol)
   Genes: WP_092751950.1 or WP_092756096.1 or WP_092756160.1

11. N-acetylmannosamine 6-phosphate epimerase (AMANAPEr), EC 5.1.3.9
   N-Acetyl-D-mannosamine 6-phosphate <=> N-Acetyl-D-glucosamine 6-phosphate  (cytosol)
   Genes: WP_092755729.1

12. Alcohol dehydrogenase (glycerol) (ALCD19), EC 1.1.1.72
   D-Glyceraldehyde + H+ + NADH <=> Glycerol + NAD+  (cytosol)
   Genes: WP_092750633.1 or (WP_092750707.1 and WP_092753478.1)

13. Glycerol dehydrogenase (GLYCDx), EC 1.1.1.6
   Glycerol + NAD+ => Dihydroxyacetone + H+ + NADH  (cytosol)
   Genes: WP_092756671.1

14. Dihydroxyacetone phosphotransferase (DHAPT), EC 2.7.1.121
   Dihydroxyacetone + Phosphoenolpyruvate => Dihydroxyacetone phosphate + Pyruvate  (cytosol)
   Genes: WP_092750588.1 and WP_092750590.1 and WP_092750592.1 and WP_092752789.1 and WP_092752852.1

15. L-fuculose 1-phosphate aldolase (FCLPA), EC 4.1.2.17
   L-Fuculose 1-phosphate <=> Dihydroxyacetone phosphate + L-Lactaldehyde  (cytosol)
   Genes: WP_092750920.1 or WP_092755697.1

16. Glycerol-3-phosphate dehydrogenase (NADP) (G3PD2), EC 1.1.1.94
   Glycerol 3-phosphate + NADP+ <=> Dihydroxyacetone phosphate + H+ + NADPH  (cytosol)
   Genes: WP_092755622.1

17. Tagatose-bisphosphate aldolase (TGBPA), EC 4.1.2.40
   D-Tagatose 1,6-biphosphate <=> Dihydroxyacetone phosphate + Glyceraldehyde 3-phosphate  (cytosol)

18. Glycerol kinase (GLYK), EC 2.7.1.30
   ATP + Glycerol => ADP + Glycerol 3-phosphate + H+  (cytosol)
   Genes: WP_092750602.1 or WP_092750697.1

19. Alcohol dehydrogenase (butanol) (ALCD4), EC 1.1.1, 1.1.1.-
   NAD+ + Butanol <=> Butanal + H+ + NADH  (cytosol)

20. N-acetyl-D-mannosamine kinase (AMANK), EC 2.7.1.60
   N-Acetyl-D-mannosamine + ATP => N-Acetyl-D-mannosamine 6-phosphate + ADP + H+  (cytosol)
   Genes: WP_092751184.1

21. L-fucose isomerase (ARABDI), EC 5.3.1.3
   D Arabinose <=> D-Ribulose  (cytosol)
   Genes: WP_092750925.1 or WP_092751675.1

22. L-arabinose isomerase (ARAI), EC 5.3.1.4
   L-Arabinose <=> L-Ribulose  (cytosol)

23. L-ribulokinase (L-ribulose) (RBK_L1), EC 2.7.1.16
   ATP + L-Ribulose => ADP + H+ + L-Ribulose 5-phosphate  (cytosol)
   Genes: WP_092756565.1

24. L-ribulose-phosphate 4-epimerase (RBP4E), EC 5.1.3.4
   L-Ribulose 5-phosphate <=> D-Xylulose 5-phosphate  (cytosol)

25. 3,5-cyclic-nucleotide phosphodiesterase (CDGUNPD)
   H2O + Cyclic diguanosine monophosphate => H+ + 5-Phosphoguanylyl(3->5)guanosine  (cytosol)
   Genes: WP_092750679.1 or WP_092750793.1 or WP_092751006.1 or WP_092753148.1 or WP_092753715.1 or WP_092753883.1 or WP_092756228.1

26. Cytidine hydrolase (CYTDH), EC 3.2.2.8
   Cytidine + H2O => Cytosine + D-Ribose  (cytosol)
   Genes: WP_092753559.1

27. Ribokinase (RBK), EC 2.7.1.15
   ATP + D-Ribose => ADP + H+ + Alpha-D-Ribose 5-phosphate  (cytosol)
   Genes: WP_092751578.1 or WP_092753551.1

28. Phosphopentomutase (PPM), EC 5.4.2, 5.4.2.2, 5.4.2.7
   Alpha-D-Ribose 1-phosphate <=> Alpha-D-Ribose 5-phosphate  (cytosol)
   Genes: WP_092751386.1 or WP_092753501.1 or WP_092756196.1

29. 2-dehydro-3-deoxygluconokinase (DDGLK), EC 2.7.1.45
   2-Dehydro-3-deoxy-D-gluconate + ATP => 2-Dehydro-3-deoxy-D-gluconate 6-phosphate + ADP + H+  (cytosol)
   Genes: WP_092755965.1

30. Deoxyribokinase (DRBK), EC 2.7.1.15
   ATP + Deoxyribose => 2-Deoxy-D-ribose 5-phosphate + ADP + H+  (cytosol)
   Genes: WP_092751578.1 or WP_092753551.1

31. Deoxyribose-phosphate aldolase (DRPA), EC 4.1.2.4
   2-Deoxy-D-ribose 5-phosphate => Acetaldehyde + Glyceraldehyde 3-phosphate  (cytosol)
   Genes: WP_092753498.1

32. Phosphopentomutase 2 (deoxyribose) (PPM2), EC 5.4.2.7
   2-Deoxy-D-ribose 1-phosphate <=> 2-Deoxy-D-ribose 5-phosphate  (cytosol)
   Genes: WP_092753501.1

33. L-fucose isomerase (FCI), EC 5.3.1.3
   L-Fucose <=> L-fuculose  (cytosol)
   Genes: WP_092750836.1 or WP_092750925.1

34. L-fuculokinase (FCLK), EC 2.7.1.51
   ATP + L-fuculose => ADP + L-Fuculose 1-phosphate + H+  (cytosol)

35. Beta-fructofuranosidase (FFSD), EC 3.2.1.26
   H2O + Sucrose 6-phosphate => D-Fructose + D-Glucose 6-phosphate  (cytosol)
   Genes: WP_092752400.1

36. Hexokinase (D-fructose:ATP) (HEX7), EC 2.7.1.4
   ATP + D-Fructose => ADP + D-Fructose 6-phosphate + H+  (cytosol)
   Genes: WP_092755549.1

37. Xylose isomerase (XYLI2), EC 5.3.1.5
   D-Glucose <=> D-Fructose  (cytosol)
   Genes: WP_092755126.1

38. Fructoselysine phosphate deglycase (FRULYSDG)
   Fructoselysine Phosphate + H2O <=> D-Glucose 6-phosphate + L-Lysine  (cytosol)
   Genes: WP_092756573.1

39. Phosphoglucomutase (PGMT), EC 5.4.2.5
   D-Glucose 1-phosphate <=> D-Glucose 6-phosphate  (cytosol)
   Genes: WP_092752881.1 or WP_092753443.1 or WP_092756048.1 or WP_092756196.1

40. Alpha,alpha-trehalose-phosphate synthase (UDP-forming) (TRE6PS), EC 2.4.1.15
   D-Glucose 6-phosphate + UDPglucose => H+ + Alpha,alpha'-Trehalose 6-phosphate + UDP  (cytosol)

41. Trehalose-6-phosphate hydrolase (TRE6PH), EC 3.2.1.93
   H2O + Alpha,alpha'-Trehalose 6-phosphate => D-Glucose 6-phosphate + D-Glucose  (cytosol)
   Genes: WP_092755036.1

42. Trehalose-phosphatase (TRE6PP), EC 3.1.3.12
   H2O + Alpha,alpha'-Trehalose 6-phosphate => Phosphate + Trehalose  (cytosol)

43. Maltose trehalose isomerase (MTI), EC 5.4.99.16
   Trehalose <=> Maltose  (cytosol)

44. Amylomaltase (maltotriose) (AMALT1), EC 2.4.1.25
   Maltose + Maltotriose => D-Glucose + Maltotetraose  (cytosol)
   Genes: WP_092750743.1

45. Amylomaltase (maltotetraose) (AMALT2), EC 2.4.1.25
   Maltose + Maltotetraose => D-Glucose + Maltopentaose  (cytosol)
   Genes: WP_092750743.1

46. Amylomaltase (maltopentaose) (AMALT3), EC 2.4.1.25
   Maltose + Maltopentaose => D-Glucose + Maltohexaose  (cytosol)
   Genes: WP_092750743.1

47. Amylomaltase (maltohexaose) (AMALT4), EC 2.4.1.25
   Maltose + Maltohexaose => D-Glucose + Maltoheptaose  (cytosol)
   Genes: WP_092750743.1

48. Maltodextrin glucosidase (maltoheptaose) (MLTG5), EC 3.2.1.20
   H2O + Maltoheptaose => D-Glucose + Maltohexaose  (cytosol)
   Genes: WP_092754673.1 or WP_092754823.1 or WP_092755036.1

49. Maltodextrin glucosidase (maltohexaose) (MLTG4), EC 3.2.1.20
   H2O + Maltohexaose => D-Glucose + Maltopentaose  (cytosol)
   Genes: WP_092754673.1 or WP_092754823.1 or WP_092755036.1

50. Maltodextrin glucosidase (maltopentaose) (MLTG3), EC 3.2.1.74
   H2O + Maltopentaose => D-Glucose + Maltotetraose  (cytosol)
   Genes: WP_092754673.1 or WP_092754823.1 or WP_092755036.1

51. Maltodextrin glucosidase (maltotetraose) (MLTG2)
   H2O + Maltotetraose => D-Glucose + Maltotriose  (cytosol)
   Genes: WP_092754673.1 or WP_092754823.1 or WP_092755036.1

52. Maltodextrin glucosidase (maltotriose) (MLTG1), EC 3.2.1.20
   H2O + Maltotriose => D-Glucose + Maltose  (cytosol)
   Genes: WP_092754673.1 or WP_092754823.1 or WP_092755036.1

53. Maltodextrin phosphorylase (maltopentaose) (MLTP1), EC 2.4.1.1
   Maltopentaose + Phosphate <=> D-Glucose 1-phosphate + Maltotetraose  (cytosol)
   Genes: WP_092754820.1 or WP_092756281.1

54. Maltodextrin phosphorylase (maltohexaose) (MLTP2), EC 2.4.1.1
   Maltohexaose + Phosphate <=> D-Glucose 1-phosphate + Maltopentaose  (cytosol)
   Genes: WP_092754820.1 or WP_092756281.1

55. Maltodextrin phosphorylase (maltoheptaose) (MLTP3), EC 2.4.1.1
   Maltoheptaose + Phosphate <=> D-Glucose 1-phosphate + Maltohexaose  (cytosol)
   Genes: WP_092754820.1 or WP_092756281.1

56. Fructose-1-phosphate kinase (FRUK), EC 2.7.1.56
   ATP + D-Fructose 1-phosphate => ADP + D-Fructose 1,6-bisphosphate + H+  (cytosol)
   Genes: WP_092750635.1 or WP_092753671.1

57. Fructoselysine 3-epimerase (FRULYSE)
   Psicoselysine <=> Fructoselysine  (cytosol)
   Genes: WP_092753134.1

58. Fructoselysine Kinase (FRULYSK)
   ATP + Fructoselysine => ADP + Fructoselysine Phosphate + H+  (cytosol)
   Genes: WP_092753140.1

59. A-galactosidase (melibiose) (GALS3), EC 3.2.1.22
   H2O + Melibiose => D-Galactose + D-Glucose  (cytosol)
   Genes: WP_092753783.1 or WP_092754621.1 or WP_092754673.1 or WP_092754823.1 or WP_092756495.1

60. Galactokinase (GALKr), EC 2.7.1.6
   ATP + D-Galactose <=> ADP + Alpha-D-Galactose 1-phosphate + H+  (cytosol)
   Genes: WP_092750441.1

61. Galactitol-1-phosphate dehydrogenase (GLTPD), EC 1.1.1.251, 1.1.1.
   Galactitol 1-phosphate + NAD+ <=> H+ + NADH + D-Tagatose 6-phosphate  (cytosol)
   Genes: WP_092750637.1

62. Phosphofructokinase (PFK_2), EC 2.7.1.56
   ATP + D-Tagatose 6-phosphate => ADP + H+ + D-Tagatose 1,6-biphosphate  (cytosol)
   Genes: WP_092750635.1 or WP_092751197.1 or WP_092753671.1

63. Ketoinositol reductase (INOSR)
   Myo-Inositol + NADP+ <=> H+ + NADPH + 2-Inosose  (cytosol)
   Genes: WP_092753821.1

64. B-galactosidase (LACZ), EC 3.2.1.23
   H2O + Lactose => D-Galactose + D-Glucose  (cytosol)
   Genes: WP_092750807.1 or WP_092756316.1

65. Methylmalonyl-CoA decarboxylase (MMCD), EC 4.1.1.9
   H+ + (S)-Methylmalonyl-CoA => CO2 + Propanoyl-CoA  (cytosol)

66. 2-methylcitrate synthase (MCITS), EC 2.3.3.5
   H2O + Oxaloacetate + Propanoyl-CoA => 2-Methylcitrate + CoA + H+  (cytosol)
   Genes: WP_092753492.1

67. 2-methylcitrate dehydratase (MCITD), EC 4.2.1.79
   2-Methylcitrate => Cis-2-Methylaconitate + H2O  (cytosol)

68. 2-methylisocitrate dehydratase (MICITDr), EC 4.2.1.99
   Cis-2-Methylaconitate + H2O <=> Methylisocitrate  (cytosol)
   Genes: WP_092755866.1

69. Pyruvate synthase (POR3b)
   2-Oxobutanoate + CoA + Ferredoxin (oxidized form 4:2) <=> CO2 + H+ + Propanoyl-CoA + Ferredoxin (reduced form 4:2)  (cytosol)
   Genes: WP_092751938.1 and WP_092751940.1 and WP_092751942.1 and WP_092751944.1

70. 4-methyl-2-oxopentaoate dehydrogenase (ferredoxin) (VOR1b)
   4-Methyl-2-oxopentanoate + CoA + Ferredoxin (oxidized form 4:2) <=> CO2 + H+ + Isovaleryl-CoA + Ferredoxin (reduced form 4:2)  (cytosol)
   Genes: WP_092751938.1 and WP_092751940.1 and WP_092751942.1 and WP_092751944.1

71. 3-methyl-2-oxobutanoate dehydrogenase (ferredoxin) (VOR2b)
   3-Methyl-2-oxobutanoate + CoA + Ferredoxin (oxidized form 4:2) <=> CO2 + H+ + Isobutyryl-CoA + Ferredoxin (reduced form 4:2)  (cytosol)
   Genes: WP_092751938.1 and WP_092751940.1 and WP_092751942.1 and WP_092751944.1

72. 3-methyl-2-oxopentanoate dehydrogenase (ferredoxin) (VOR3b)
   (S)-3-Methyl-2-oxopentanoate + CoA + Ferredoxin (oxidized form 4:2) <=> CO2 + H+ + 2-Methylbutanoyl-CoA + Ferredoxin (reduced form 4:2)  (cytosol)
   Genes: WP_092751938.1 and WP_092751940.1 and WP_092751942.1 and WP_092751944.1

73. Phosphate acetyltransferase (PTA2), EC 2.3.1.8
   Phosphate + Propanoyl-CoA => CoA + Propanoyl phosphate  (cytosol)

74. Propionate kinase (PPAKr), EC 2.7.2.15
   ADP + Propanoyl phosphate <=> ATP + Propionate (n-C3:0)  (cytosol)
   Genes: WP_092752529.1

75. 2-Oxobutanoate formate lyase (OBTFL), EC 2.3.1.54
   2-Oxobutanoate + CoA => Formate + Propanoyl-CoA  (cytosol)
   Genes: (WP_092750957.1 and WP_092750959.1) or (WP_092751307.1 and WP_092756092.1)

76. Phenylacetate-CoA ligase (PACCOAL), EC 6.2.1.30
   ATP + CoA + Phenylacetic acid => AMP + Phenylacetyl-CoA + Diphosphate  (cytosol)
   Genes: WP_092751488.1

77. Phosphomannomutase (PMANM), EC 5.4.2.8
   D-Mannose 1-phosphate <=> D-Mannose 6-phosphate  (cytosol)
   Genes: WP_092752994.1 or WP_092753195.1 or WP_092756196.1

78. Sucrose hydrolyzing enzyme (SUCR), EC 3.2.1.48
   H2O + Sucrose => D-Fructose + D-Glucose  (cytosol)
   Genes: WP_092752400.1 or WP_092755036.1

79. Tartronate semialdehyde reductase (TRSARr), EC 1.1.1.60
   2-Hydroxy-3-oxopropanoate + H+ + NADH <=> (R)-Glycerate + NAD+  (cytosol)

80. UDPglucose 4-epimerase (UDPG4E), EC 5.1.3.2
   UDPglucose <=> UDPgalactose  (cytosol)
   Genes: WP_092752738.1 or WP_092755588.1 or WP_092756447.1 or WP_092756635.1

81. Uridine hydrolase (URIH), EC 3.2.2.3
   H2O + Uridine => D-Ribose + Uracil  (cytosol)
   Genes: WP_092753559.1

82. Xylose isomerase (XYLI1), EC 5.3.1.5
   D-Xylose <=> D-Xylulose  (cytosol)
   Genes: WP_092755126.1

83. Xylulokinase (XYLK), EC 2.7.1.17
   ATP + D-Xylulose => ADP + H+ + D-Xylulose 5-phosphate  (cytosol)
   Genes: WP_092750639.1 or WP_092753807.1 or WP_092755123.1 or WP_092756094.1